# External stimuli response > symbiont > symbiosis signalling pathway > LysM receptor kinase (NFR1/LYK3)

Organism: Malus domestica
Source: MapMan bin assignment (PLAZA 5.0)

Genes assigned to this bin (1):
- MD02G1156000

Identifier: 26.10.1.1
Parent bin: External stimuli response > symbiont > symbiosis signalling pathway
